Protein homeostasis > ubiquitin-proteasome system > membrane-associated protein degradation > ER-associated protein degradation (ERAD) > substrate extraction
Punica granatum, MapMan bin assignment (PLAZA 5.0)

Identifier: 19.2.4.2.2
Parent bin: Protein homeostasis > ubiquitin-proteasome system > membrane-associated protein degradation > ER-associated protein degradation (ERAD)
Child terms with annotated genes: Protein homeostasis > ubiquitin-proteasome system > membrane-associated protein degradation > ER-associated protein degradation (ERAD) > substrate extraction > substrate-to-CDC48 bridging factor (PUX1) (1); Protein homeostasis > ubiquitin-proteasome system > membrane-associated protein degradation > ER-associated protein degradation (ERAD) > substrate extraction > membrane protein retrotranslocase (DFM1) (3)

Protein homeostasis > ubiquitin-proteasome system > membrane-associated protein degradation > ER-associated protein degradation (ERAD) > substrate extraction > substrate-to-CDC48 bridging factor (PUX1) (1):
PGR142G2057

Protein homeostasis > ubiquitin-proteasome system > membrane-associated protein degradation > ER-associated protein degradation (ERAD) > substrate extraction > membrane protein retrotranslocase (DFM1) (3):
- PGR042G1625
- PGR031G3614
- PGR042G2212
